Organism: Calamus simplicifolius
Source: MapMan bin assignment (PLAZA 5.0)

Genes assigned to this bin (1):
- CALSI_Maker00043864

MapMan bin: Protein biosynthesis > organelle machinery > plastidial ribosome > large ribosomal subunit proteome > component psRPL6
Identifier: 17.7.2.1.6
Parent bin: Protein biosynthesis > organelle machinery > plastidial ribosome > large ribosomal subunit proteome
